One subsystem of AGORA2 Morganella morganii FDAARGOS 63, a genome-scale metabolic model of Morganella morganii FDAARGOS 63, version 2.01: 65 reactions and 41 genes.
Reactions are grouped by the subsystem they have in other AGORA2 strains.

1. 2,3-Cyclic UMP 3-nucleotidohydrolase, EC 3.1.4.16
   2,3-cyclic UMP(1-) + H2O => 3-UMP(2-) + H+  (cytoplasm)
   Genes: Morganella_morganii_FDAARGOS_63__.RAST.CDS.2148

2. 2,3-Cyclic CMP 3-nucleotidohydrolase, EC 3.1.4.16
   2,3-Cyclic CMP + H2O => 3-cmp + H+  (cytoplasm)
   Genes: Morganella_morganii_FDAARGOS_63__.RAST.CDS.2148

3. 2,3-Cyclic AMP 3-nucleotidohydrolase, EC 3.1.4.16
   2,3-Cyclic AMP + H2O => 3-AMP(2-) + H+  (cytoplasm)
   Genes: Morganella_morganii_FDAARGOS_63__.RAST.CDS.2148

4. 2,3-Cyclic GMP 3-nucleotidohydrolase, EC 3.1.4.16
   2,3-Cyclic GMP + H2O => 3-GMP + H+  (cytoplasm)
   Genes: Morganella_morganii_FDAARGOS_63__.RAST.CDS.2148

5. Adenylate Kinase, EC 2.7.4.3
   AMP + ATP <=> 2 ADP  (cytoplasm)
   Genes: Morganella_morganii_FDAARGOS_63__.RAST.CDS.128

6. Adenylate Cyclase, EC 4.6.1.1
   ATP => 3,5-cyclic AMP(1-) + Diphosphate  (cytoplasm)
   Genes: Morganella_morganii_FDAARGOS_63__.RAST.CDS.789 or Morganella_morganii_FDAARGOS_63__.RAST.CDS.1566 or Morganella_morganii_FDAARGOS_63__.RAST.CDS.1566 or Morganella_morganii_FDAARGOS_63__.RAST.CDS.789

7. ADPribose Diphosphatase, EC 3.6.1.13
   ADPribose + H2O => AMP + 2 H+ + alpha-D-Ribose 5-phosphate  (cytoplasm)
   Genes: Morganella_morganii_FDAARGOS_63__.RAST.CDS.1577

8. Adenylosuccinate Synthase, EC 6.3.4.4
   L-aspartate + GTP + IMP => N6-(1,2-Dicarboxyethyl)-AMP + GDP + 2 H+ + phosphate  (cytoplasm)
   Genes: Morganella_morganii_FDAARGOS_63__.RAST.CDS.757

9. Ap4A hydrolase, EC 3.6.1.41
   P(1),P(4)-bis(5-adenosyl) tetraphosphate(4-) + H2O => 2 ADP + 2 H+  (cytoplasm)
   Genes: Morganella_morganii_FDAARGOS_63__.RAST.CDS.1587

10. 3, 5-Bisphosphate Nucleotidase, EC 3.1.3.7, 3.1.3.97
   H2O + adenosine 3,5-bismonophosphate(4-) => AMP + phosphate  (cytoplasm)
   Genes: Morganella_morganii_FDAARGOS_63__.RAST.CDS.747

11. ATPcytidine 5-Phosphotransferase, EC 2.7.1.213, 2.7.1.48
   ATP + Cytidine => ADP + CMP + H+  (cytoplasm)
   Genes: Morganella_morganii_FDAARGOS_63__.RAST.CDS.2213

12. cytidine kinase (GTP), EC 2.7.1.213, 2.7.1.48
   Cytidine + GTP => CMP + GDP + H+  (cytoplasm)
   Genes: Morganella_morganii_FDAARGOS_63__.RAST.CDS.2213

13. Cytidylate Kinase (CMP), EC 2.7.4.14, 2.7.4.25
   ATP + CMP <=> ADP + CDP  (cytoplasm)
   Genes: Morganella_morganii_FDAARGOS_63__.RAST.CDS.2283

14. Nucleoside-Diphosphate Kinase (ATP:CDP), EC 2.7.4.6
   ATP + CDP <=> ADP + CTP  (cytoplasm)
   Genes: Morganella_morganii_FDAARGOS_63__.RAST.CDS.2504

15. dCTP deaminase, EC 3.5.4.13
   CTP + H2O + H+ => Ammonium + UTP  (cytoplasm)
   Genes: Morganella_morganii_FDAARGOS_63__.RAST.CDS.2214

16. CTP Synthase (NH3), EC 6.3.4.2
   ATP + Ammonium + UTP => ADP + CTP + 2 H+ + phosphate  (cytoplasm)
   Genes: Morganella_morganii_FDAARGOS_63__.RAST.CDS.1885

17. ribonucleoside-triphosphate reductase (CTP), EC 1.17.4.2
   CTP + Reduced thioredoxin => dCTP + H2O + Oxidized thioredoxin  (cytoplasm)
   Genes: Morganella_morganii_FDAARGOS_63__.RAST.CDS.695

18. dCTP deaminase, EC 3.5.4.13
   dCTP + H2O + H+ => dUTP + Ammonium  (cytoplasm)
   Genes: Morganella_morganii_FDAARGOS_63__.RAST.CDS.2214

19. Nucleoside-Diphosphate Kinase (ATP:dUDP), EC 2.7.4.6
   ATP + dUDP <=> ADP + dUTP  (cytoplasm)
   Genes: Morganella_morganii_FDAARGOS_63__.RAST.CDS.2504

20. Nucleoside-Diphosphate Kinase (ATP:dCDP), EC 2.7.4.6
   ATP + dCDP <=> ADP + dCTP  (cytoplasm)
   Genes: Morganella_morganii_FDAARGOS_63__.RAST.CDS.2504

21. UTPcytidine 5-phosphotransferase, EC 2.7.1.48
   Cytidine + UTP => CMP + H+ + UDP  (cytoplasm)
   Genes: Morganella_morganii_FDAARGOS_63__.RAST.CDS.2213

22. Nucleoside-Diphosphate Kinase (ATP:UDP), EC 2.7.4.6
   ATP + UDP <=> ADP + UTP  (cytoplasm)
   Genes: Morganella_morganii_FDAARGOS_63__.RAST.CDS.2504

23. ribonucleoside-triphosphate reductase (UTP), EC 1.17.4.2
   Reduced thioredoxin + UTP => dUTP + H2O + Oxidized thioredoxin  (cytoplasm)
   Genes: Morganella_morganii_FDAARGOS_63__.RAST.CDS.695

24. Ribonucleoside-Diphosphate Reductase (CDP), EC 1.17.4.1
   CDP + Reduced thioredoxin => dCDP + H2O + Oxidized thioredoxin  (cytoplasm)
   Genes: Morganella_morganii_FDAARGOS_63__.RAST.CDS.2641 or (Morganella_morganii_FDAARGOS_63__.RAST.CDS.2059 and Morganella_morganii_FDAARGOS_63__.RAST.CDS.2058 and Morganella_morganii_FDAARGOS_63__.RAST.CDS.2060) or Morganella_morganii_FDAARGOS_63__.RAST.CDS.2642

25. Cytidylate Kinase (dCMP), EC 2.7.4.13, 2.7.4.14, 2.7.4.25
   ATP + dCMP <=> ADP + dCDP  (cytoplasm)
   Genes: Morganella_morganii_FDAARGOS_63__.RAST.CDS.2283

26. Deoxyguanylate Kinase (dGMP:ATP), EC 2.7.4.12, 2.7.4.13, 2.7.4.8
   ATP + dGMP <=> ADP + dGDP  (cytoplasm)
   Genes: Morganella_morganii_FDAARGOS_63__.RAST.CDS.1239

27. Nucleoside-Diphosphate Kinase (ATP:dGDP), EC 2.7.4.6
   ATP + dGDP <=> ADP + dGTP  (cytoplasm)
   Genes: Morganella_morganii_FDAARGOS_63__.RAST.CDS.2504

28. Nucleoside triphosphate tripolyhydrolase, EC 3.1.5.1
   dGTP + H2O => Deoxyguanosine + triphosphate(5-)  (cytoplasm)
   Genes: Morganella_morganii_FDAARGOS_63__.RAST.CDS.1879

29. adenylate kinase (Inorganic triphosphate), EC 2.7.4.3
   AMP + triphosphate(5-) <=> ADP + Diphosphate  (cytoplasm)
   Genes: Morganella_morganii_FDAARGOS_63__.RAST.CDS.128

30. Deoxyuridine Kinase (ATP:Deoxyuridine), EC 2.7.1.145, 2.7.1.21
   ATP + Deoxyuridine => ADP + dUMP + H+  (cytoplasm)
   Genes: Morganella_morganii_FDAARGOS_63__.RAST.CDS.3177

31. Thymidylate Synthase, EC 2.1.1.45
   dUMP + 5,10-Methylenetetrahydrofolate => 7,8-Dihydrofolate + dTMP  (cytoplasm)
   Genes: Morganella_morganii_FDAARGOS_63__.RAST.CDS.1605

32. DTMP Kinase, EC 2.7.4.12, 2.7.4.13, 2.7.4.9
   ATP + dTMP => ADP + dTDP  (cytoplasm)
   Genes: Morganella_morganii_FDAARGOS_63__.RAST.CDS.3542

33. Nucleoside-Diphosphate Kinase (ATP:dTDP), EC 2.7.4.6
   ATP + dTDP <=> ADP + dTTP  (cytoplasm)
   Genes: Morganella_morganii_FDAARGOS_63__.RAST.CDS.2504

34. Deoxyuridine Phosphorylase, EC 2.4.2.1, 2.4.2.2, 2.4.2.3, 2.4.2.4
   Deoxyuridine + phosphate <=> 2-Deoxy-D-ribose 1-phosphate + uracil  (cytoplasm)
   Genes: Morganella_morganii_FDAARGOS_63__.RAST.CDS.3753 or Morganella_morganii_FDAARGOS_63__.RAST.CDS.2388 or Morganella_morganii_FDAARGOS_63__.RAST.CDS.1491 or Morganella_morganii_FDAARGOS_63__.RAST.CDS.1935

35. guanosine-5-triphosphate,3-diphosphate diphosphatase, EC 3.6.1.40
   Guanosine 3-diphosphate 5-triphosphate + H2O => H+ + phosphate + Guanosine 3,5-bis(diphosphate)  (cytoplasm)
   Genes: Morganella_morganii_FDAARGOS_63__.RAST.CDS.809

36. guanosine-3,5-bis(diphosphate) 3-diphosphatase, EC 3.1.7.2
   H2O + Guanosine 3,5-bis(diphosphate) => GDP + Diphosphate  (cytoplasm)
   Genes: Morganella_morganii_FDAARGOS_63__.RAST.CDS.1237

37. IMP Dehydrogenase, EC 1.1.1.205
   H2O + IMP + NAD+ => H+ + NADH + Xanthosine 5-phosphate  (cytoplasm)
   Genes: Morganella_morganii_FDAARGOS_63__.RAST.CDS.2788

38. GMP Synthase, EC 6.3.5.2
   ATP + L-glutamine + H2O + Xanthosine 5-phosphate => AMP + L-glutamate + GMP + 2 H+ + Diphosphate  (cytoplasm)
   Genes: Morganella_morganii_FDAARGOS_63__.RAST.CDS.2789

39. Guanylate Kinase (GMP:ATP), EC 2.7.4.8
   ATP + GMP <=> ADP + GDP  (cytoplasm)
   Genes: Morganella_morganii_FDAARGOS_63__.RAST.CDS.1239

40. guanylate kinase (GMPdATP), EC 2.7.4.8
   dATP + GMP <=> dADP + GDP  (cytoplasm)
   Genes: Morganella_morganii_FDAARGOS_63__.RAST.CDS.1239

41. Nucleoside-Diphosphate Kinase (ATP:dADP), EC 2.7.4.6
   ATP + dADP <=> ADP + dATP  (cytoplasm)
   Genes: Morganella_morganii_FDAARGOS_63__.RAST.CDS.2504

42. ATP:AMP Phosphotransferase Ec:2.7.4.11
   ATP + dAMP(2-) <=> ADP + dADP  (cytoplasm)
   Genes: Morganella_morganii_FDAARGOS_63__.RAST.CDS.128

43. 5-Nucleotidase (GMP), EC 3.1.3.5
   GMP + H2O => Guanosine + phosphate  (cytoplasm)
   Genes: Morganella_morganii_FDAARGOS_63__.RAST.CDS.122

44. Guanosine ribohydrolase, EC 3.2.2.1
   Guanosine + H2O => Guanine + D-ribose  (cytoplasm)
   Genes: Morganella_morganii_FDAARGOS_63__.RAST.CDS.2916 or Morganella_morganii_FDAARGOS_63__.RAST.CDS.521

45. guanosine kinase, EC 2.7.1.73
   ATP + Guanosine => ADP + GMP + H+  (cytoplasm)
   Genes: Morganella_morganii_FDAARGOS_63__.RAST.CDS.125

46. 5-Nucleotidase (XMP), EC 3.1.3.5
   H2O + Xanthosine 5-phosphate => phosphate + xanthosine  (cytoplasm)
   Genes: Morganella_morganii_FDAARGOS_63__.RAST.CDS.122

47. Purine-Nucleoside Phosphorylase (Xanthosine), EC 2.4.2.-, 2.4.2.1
   phosphate + xanthosine <=> alpha-D-Ribose 1-phosphate + Xanthine  (cytoplasm)
   Genes: Morganella_morganii_FDAARGOS_63__.RAST.CDS.2388 or Morganella_morganii_FDAARGOS_63__.RAST.CDS.1935 or Morganella_morganii_FDAARGOS_63__.RAST.CDS.1491 or Morganella_morganii_FDAARGOS_63__.RAST.CDS.3753

48. Purine-Nucleoside Phosphorylase (Adenosine), EC 2.4.2.1
   Adenosine + phosphate <=> Adenine + alpha-D-Ribose 1-phosphate  (cytoplasm)
   Genes: Morganella_morganii_FDAARGOS_63__.RAST.CDS.2388 or Morganella_morganii_FDAARGOS_63__.RAST.CDS.1491 or Morganella_morganii_FDAARGOS_63__.RAST.CDS.1935 or Morganella_morganii_FDAARGOS_63__.RAST.CDS.3753

49. adenine deaminase, EC 3.5.4.2
   Adenine + H2O + H+ => Hypoxanthine + Ammonium  (cytoplasm)
   Genes: Morganella_morganii_FDAARGOS_63__.RAST.CDS.2630

50. hypoxanthine dehydrogenase, EC 1.17.1.4
   H2O + Hypoxanthine + NAD+ => H+ + NADH + Xanthine  (cytoplasm)
   Genes: Morganella_morganii_FDAARGOS_63__.RAST.CDS.1802 or Morganella_morganii_FDAARGOS_63__.RAST.CDS.1801 or Morganella_morganii_FDAARGOS_63__.RAST.CDS.1800

51. Xanthosine hydrolase, EC 3.2.2.8
   H2O + xanthosine => D-ribose + Xanthine  (cytoplasm)
   Genes: Morganella_morganii_FDAARGOS_63__.RAST.CDS.2916 or Morganella_morganii_FDAARGOS_63__.RAST.CDS.521

52. Inosine hydrolase, EC 3.2.2.8
   H2O + Inosine => Hypoxanthine + D-ribose  (cytoplasm)
   Genes: Morganella_morganii_FDAARGOS_63__.RAST.CDS.2916 or Morganella_morganii_FDAARGOS_63__.RAST.CDS.521

53. Nucleoside-Diphosphate Kinase (ATP:GDP), EC 2.7.4.6
   ATP + GDP <=> ADP + GTP  (cytoplasm)
   Genes: Morganella_morganii_FDAARGOS_63__.RAST.CDS.2504

54. 5-Nucleotidase (dAMP), EC 3.1.3.5, 3.1.3.89
   dAMP(2-) + H2O => 2-deoxyadenosine + phosphate  (cytoplasm)
   Genes: Morganella_morganii_FDAARGOS_63__.RAST.CDS.122

55. Deoxyadenosine Deaminase, EC 3.5.4.4
   2-deoxyadenosine + H2O + H+ => Deoxyinosine + Ammonium  (cytoplasm)
   Genes: Morganella_morganii_FDAARGOS_63__.RAST.CDS.3105

56. 5-Nucleotidase (AMP), EC 3.1.3.5
   AMP + H2O => Adenosine + phosphate  (cytoplasm)
   Genes: Morganella_morganii_FDAARGOS_63__.RAST.CDS.122

57. 5-Nucleotidase (dGMP), EC 3.1.3.5, 3.1.3.89
   dGMP + H2O => Deoxyguanosine + phosphate  (cytoplasm)
   Genes: Morganella_morganii_FDAARGOS_63__.RAST.CDS.122

58. Ribonucleoside-Diphosphate Reductase (ADP), EC 1.17.4.1
   ADP + Reduced thioredoxin => dADP + H2O + Oxidized thioredoxin  (cytoplasm)
   Genes: Morganella_morganii_FDAARGOS_63__.RAST.CDS.2641 or (Morganella_morganii_FDAARGOS_63__.RAST.CDS.2060 and Morganella_morganii_FDAARGOS_63__.RAST.CDS.2059 and Morganella_morganii_FDAARGOS_63__.RAST.CDS.2058) or Morganella_morganii_FDAARGOS_63__.RAST.CDS.2642

59. Ribonucleoside-Diphosphate Reductase (GDP), EC 1.17.4.1
   GDP + Reduced thioredoxin => dGDP + H2O + Oxidized thioredoxin  (cytoplasm)
   Genes: Morganella_morganii_FDAARGOS_63__.RAST.CDS.2641 or (Morganella_morganii_FDAARGOS_63__.RAST.CDS.2060 and Morganella_morganii_FDAARGOS_63__.RAST.CDS.2059 and Morganella_morganii_FDAARGOS_63__.RAST.CDS.2058) or Morganella_morganii_FDAARGOS_63__.RAST.CDS.2642

60. Ribonucleoside-Diphosphate Reductase (UDP), EC 1.17.4.1
   Reduced thioredoxin + UDP => dUDP + H2O + Oxidized thioredoxin  (cytoplasm)
   Genes: Morganella_morganii_FDAARGOS_63__.RAST.CDS.2641 or (Morganella_morganii_FDAARGOS_63__.RAST.CDS.2058 and Morganella_morganii_FDAARGOS_63__.RAST.CDS.2059 and Morganella_morganii_FDAARGOS_63__.RAST.CDS.2060) or Morganella_morganii_FDAARGOS_63__.RAST.CDS.2642

61. ribonucleoside-triphosphate reductase (ATP), EC 1.17.4.2
   ATP + Reduced thioredoxin => dATP + H2O + Oxidized thioredoxin  (cytoplasm)
   Genes: Morganella_morganii_FDAARGOS_63__.RAST.CDS.695

62. ribonucleoside-triphosphate reductase (GTP), EC 1.17.4.2
   GTP + Reduced thioredoxin => dGTP + H2O + Oxidized thioredoxin  (cytoplasm)
   Genes: Morganella_morganii_FDAARGOS_63__.RAST.CDS.695

63. Thymidine Kinase (ATP:Thymidine), EC 2.7.1.145, 2.7.1.21
   ATP + Thymidine => ADP + dTMP + H+  (cytoplasm)
   Genes: Morganella_morganii_FDAARGOS_63__.RAST.CDS.3177

64. ITPcytidine 5-phosphotransferase, EC 2.7.4.14
   Cytidine + ITP(3-) => CMP + H+ + IDP(3-)  (cytoplasm)
   Genes: Morganella_morganii_FDAARGOS_63__.RAST.CDS.2283

65. Nucleoside-Diphosphate Kinase (ATP:IDP), EC 2.7.4.6
   ATP + IDP(3-) <=> ADP + ITP(3-)  (cytoplasm)
   Genes: Morganella_morganii_FDAARGOS_63__.RAST.CDS.2504

Genes: Morganella_morganii_FDAARGOS_63__.RAST.CDS.2148, Morganella_morganii_FDAARGOS_63__.RAST.CDS.2630, Morganella_morganii_FDAARGOS_63__.RAST.CDS.128, Morganella_morganii_FDAARGOS_63__.RAST.CDS.789, Morganella_morganii_FDAARGOS_63__.RAST.CDS.1566, Morganella_morganii_FDAARGOS_63__.RAST.CDS.1577, Morganella_morganii_FDAARGOS_63__.RAST.CDS.757, Morganella_morganii_FDAARGOS_63__.RAST.CDS.1587, Morganella_morganii_FDAARGOS_63__.RAST.CDS.747, Morganella_morganii_FDAARGOS_63__.RAST.CDS.1885, Morganella_morganii_FDAARGOS_63__.RAST.CDS.2213, Morganella_morganii_FDAARGOS_63__.RAST.CDS.2283, Morganella_morganii_FDAARGOS_63__.RAST.CDS.3105, Morganella_morganii_FDAARGOS_63__.RAST.CDS.2214, Morganella_morganii_FDAARGOS_63__.RAST.CDS.1239, Morganella_morganii_FDAARGOS_63__.RAST.CDS.3542, Morganella_morganii_FDAARGOS_63__.RAST.CDS.3177, Morganella_morganii_FDAARGOS_63__.RAST.CDS.3753, Morganella_morganii_FDAARGOS_63__.RAST.CDS.2388, Morganella_morganii_FDAARGOS_63__.RAST.CDS.1491, Morganella_morganii_FDAARGOS_63__.RAST.CDS.1935, Morganella_morganii_FDAARGOS_63__.RAST.CDS.2789, Morganella_morganii_FDAARGOS_63__.RAST.CDS.2916, Morganella_morganii_FDAARGOS_63__.RAST.CDS.521, Morganella_morganii_FDAARGOS_63__.RAST.CDS.125, Morganella_morganii_FDAARGOS_63__.RAST.CDS.809, Morganella_morganii_FDAARGOS_63__.RAST.CDS.1802, Morganella_morganii_FDAARGOS_63__.RAST.CDS.1801, Morganella_morganii_FDAARGOS_63__.RAST.CDS.1800, Morganella_morganii_FDAARGOS_63__.RAST.CDS.2788, Morganella_morganii_FDAARGOS_63__.RAST.CDS.2504, Morganella_morganii_FDAARGOS_63__.RAST.CDS.122, Morganella_morganii_FDAARGOS_63__.RAST.CDS.1879, Morganella_morganii_FDAARGOS_63__.RAST.CDS.1237, Morganella_morganii_FDAARGOS_63__.RAST.CDS.2641, Morganella_morganii_FDAARGOS_63__.RAST.CDS.2060, Morganella_morganii_FDAARGOS_63__.RAST.CDS.2059, Morganella_morganii_FDAARGOS_63__.RAST.CDS.2058, Morganella_morganii_FDAARGOS_63__.RAST.CDS.2642, Morganella_morganii_FDAARGOS_63__.RAST.CDS.695, Morganella_morganii_FDAARGOS_63__.RAST.CDS.1605

Subsystem: Nucleotide interconversion